DTDP-L-rhamnose biosynthesis in Vagococcus elongatus

Class: Carbohydrate biosynthesis. Proteins placed by automatic annotation (unreviewed entries).

Member: dTDP-4-dehydrorhamnose 3,5-epimerase (EC 5.1.3.13). Genes: CBF29_01635 (A0A430B3Y6)
  dTDP-4-dehydro-6-deoxy-alpha-D-glucose = dTDP-4-dehydro-beta-L-rhamnose [RHEA:16969]
Other members. Genes: CBF29_01625 (A0A430B417)
